# Cobalamin transport and metabolism - Kitasatospora albolonga
KEGG pathway kab04980
Organism: Kitasatospora albolonga (Prokaryotes > Bacteria > Actinomycetota > Kitasatospora)
The steps and any description are KEGG's general ones. This genome's genes are matched to them by orthology.
Class: Organismal Systems > Digestive system

## Interactions and regulation (reference wiring, genes placed by orthology)
- Key: -> activation, -| inhibition, => induced expression, =| repressed expression, --- binding, -+- dissociation, ..> indirect effect, -/- lost interaction, ... state change.
- B7C62_25840 [MMAB] -> Cob(II)alamin (binding/association)
- Cobamide coenzyme -> B7C62_00795 [MUT]/B7C62_00800 [MUT]
- Cobamide coenzyme --- B7C62_00805 [MMAA]/B7C62_25920 [MMAA]
- B7C62_00805 [MMAA]/B7C62_25920 [MMAA] --- B7C62_00795 [MUT]/B7C62_00800 [MUT]

## Genes
- B7C62_25840: ATP:cob(I)alamin adenosyltransferase [K00798; EC 2.5.1.17]
- B7C62_00805: methylmalonyl Co-A mutase-associated GTPase MeaB [K07588; EC 3.6.5.-]
- B7C62_25920: methylmalonyl Co-A mutase-associated GTPase MeaB [K07588; EC 3.6.5.-]
- B7C62_00795: methylmalonyl-CoA mutase [K01847; EC 5.4.99.2]
- B7C62_00800: methylmalonyl-CoA mutase [K01847; EC 5.4.99.2]
- B7C62_04950: methionine synthase [K00548; EC 2.1.1.13]
- B7C62_31050: methionine synthase [K00548; EC 2.1.1.13]
